MapMan bin: Vesicle trafficking > post-Golgi trafficking > vacuolar protein sorting > regulatory factor (COV1)
Species: Eucalyptus grandis
Database: MapMan bin assignment (PLAZA 5.0)
Identifier: 22.3.3.3
Parent bin: Vesicle trafficking > post-Golgi trafficking > vacuolar protein sorting

Genes assigned to this bin (4):
LOC104449587, Eucgr.C01032, Eucgr.I00289, LOC104448749
